Vesicle trafficking > endocytic trafficking > ESCRT-mediated sorting > ESCRT-I complex
Zea mays, MapMan bin assignment (MapMan store resource 537)

Identifier: 22.3.1.1
Parent bin: Vesicle trafficking > endocytic trafficking > ESCRT-mediated sorting
Child terms with annotated genes: Vesicle trafficking > endocytic trafficking > ESCRT-mediated sorting > ESCRT-I complex > component VPS23 (1); Vesicle trafficking > endocytic trafficking > ESCRT-mediated sorting > ESCRT-I complex > component VPS28 (2); Vesicle trafficking > endocytic trafficking > ESCRT-mediated sorting > ESCRT-I complex > component VPS37 (3); Vesicle trafficking > endocytic trafficking > ESCRT-mediated sorting > ESCRT-I complex > auxiliary VPS23-interacting component SH3P2 (3)

Vesicle trafficking > endocytic trafficking > ESCRT-mediated sorting > ESCRT-I complex > component VPS23 (1):
LOC100304271

Vesicle trafficking > endocytic trafficking > ESCRT-mediated sorting > ESCRT-I complex > component VPS28 (2):
LOC100284642, LOC103651140

Vesicle trafficking > endocytic trafficking > ESCRT-mediated sorting > ESCRT-I complex > component VPS37 (3):
- LOC100272263 (vacuolar protein-sorting-associated protein 37 homolog 1)
- Zm00001d038935
- LOC100284677 (uncharacterized LOC100284677)

Vesicle trafficking > endocytic trafficking > ESCRT-mediated sorting > ESCRT-I complex > auxiliary VPS23-interacting component SH3P2 (3):
Zm00001d025955 LOC100273976 LOC100272839
